MapMan bin: Vesicle trafficking > post-Golgi trafficking > clathrin coated vesicle (CCV) machinery > TPLATE cargo co-adaptor complex > component LOLITA
Species: Avicennia marina
Database: MapMan bin assignment (PLAZA 5.0)
Identifier: 22.3.1.7.3
Parent bin: Vesicle trafficking > post-Golgi trafficking > clathrin coated vesicle (CCV) machinery > TPLATE cargo co-adaptor complex

Genes assigned to this bin (1):
- MSTRG.9432
